# MDK
Organism: Sus scrofa

Receptors in cell-cell communication lists:
- ALK: listed by ConnectomeDB2025; inferred from the human pair; PMID 12122009
- ITGA4: listed by ConnectomeDB2025; inferred from the human pair; PMID 15466886
- ITGA6: listed by ConnectomeDB2025; inferred from the human pair; PMID 15466886
- ITGB1 (Integrin beta-1): listed by ConnectomeDB2025; inferred from the human pair; PMID 15466886
- LRP1: listed by ConnectomeDB2025; inferred from the human pair; PMID 10772929
- NOTCH2: listed by ConnectomeDB2025; inferred from the human pair; PMID 18469519
- PTPRZ1: listed by ConnectomeDB2025; inferred from the human pair; PMID 10212223
- RNF167: listed by ConnectomeDB2025; inferred from the human pair; PMID 36178190
- SDC1: listed by ConnectomeDB2025; inferred from the human pair; PMID 15226297, 9089390
- SDC3: listed by ConnectomeDB2025; inferred from the human pair; PMID 9089390
- SDC4 (Syndecan-4): listed by ConnectomeDB2025; inferred from the human pair; PMID 15226297, 8621465
- TSPAN1: listed by ConnectomeDB2025; inferred from the human pair; PMID 18851943